Peptidoglycan biosynthesis in unclassified Flavonifractor (metagenomic species pangenome msp_0634)
Subsystem of Gut microbiome atlas model msp_0634, a genome-scale metabolic model of unclassified Flavonifractor (metagenomic species pangenome msp_0634). It holds 8 reactions.
The model file names no subsystems; reactions are grouped by the subsystem or pathway that their identifiers have in BiGG, VMH, KEGG or MetaCyc, so a group may be only a fragment of its pathway.

1. UDP-N-acetylmuramoyl-L-alanyl-D-glutamyl-L-lysine:alanyl-D-alanine, EC 6.3.2.10
   ATP + Ala-Ala + UDP-N-acetylmuramoyl-L-alanyl-D-glutamyl-L-lysine → ADP + Phosphate + H+ + UDP-N-acetylmuramoyl-L-alanyl-D-glutamyl-L-lysyl-D-alanyl-D-alanine  (cytosol)

2. UDP-N-acetylmuramoyl-L-alanyl-D-glutamyl-L-lysine:alanyl-D-alanine, EC 6.3.2.10
   ATP + Ala-Ala + UDP-N-acetylmuramoyl-L-alanyl-gamma-D-glutamyl-L-lysine → ADP + Phosphate + H+ + UDPMurAc(oyl-L-Ala-D-gamma-Glu-L-Lys-D-Ala-D-Ala)  (cytosol)

3. UDPMurAc(oyl-L-Ala-D-gamma-Glu-L-Lys-D-Ala-D-Ala):undecaprenyl-, EC 2.7.8.13
   Undecaprenylphosphate + UDPMurAc(oyl-L-Ala-D-gamma-Glu-L-Lys-D-Ala-D-Ala) ⇌ UMP + MurAc(oyl-L-Ala-D-gamma-Glu-L-Lys-D-Ala-D-Ala)-diphospho- undecaprenol  (cytosol)

4. UDPMurAc(oyl-L-Ala-D-gamma-Glu-L-Lys-D-Ala-D-Ala):undecaprenyl-, EC 2.7.8.13
   Undecaprenylphosphate + UDP-N-acetylmuramoyl-L-alanyl-D-glutamyl-6-carboxy-L-lysyl-D-alanyl- D-alanine ⇌ UMP + Undecaprenyl-diphospho-N-acetylmuramoyl-L-alanyl-D-glutamyl-meso-2-6-diaminopimeloyl-D-alanyl-D-alanine  (cytosol)

5. UDP-N-acetylglucosamine-N-acetylmuramyl-(pentapeptide)pyrophosphoryl-undecaprenol N-acetylglucosamine transferase, EC 2.4.1.227
   UDP-N-acetylglucosamine + Undecaprenyl-diphospho-N-acetylmuramoyl-L-alanyl-D-glutamyl-meso-2-6-diaminopimeloyl-D-alanyl-D-alanine ⇌ UDP + Undecaprenyl-diphospho-N-acetylmuramoyl--N-acetylglucosamine-L-ala-D-glu-meso-2-6-diaminopimeloyl-D-ala-D-ala  (cytosol)

6. UDP-N-acetylglucosamine-N-acetylmuramyl-(pentapeptide)pyrophosphoryl-undecaprenol N-acetylglucosamine transferase, EC 2.4.1.227
   UDP-N-acetylglucosamine + MurAc(oyl-L-Ala-D-gamma-Glu-L-Lys-D-Ala-D-Ala)-diphospho- undecaprenol ⇌ UDP + Undecaprenyl-diphospho-N-acetylmuramoyl-(N-acetylglucosamine)-L-alanyl-gamma-D-glutamyl-L-lysyl-D-alanyl-D-alanine  (cytosol)

7. Undecaprenyl-diphospho-N-acetylmuramoyl-(N-acetylglucosamine)-, EC 6.3.1.2
   ATP + NH3 + Undecaprenyl-diphospho-N-acetylmuramoyl-(N-acetylglucosamine)-L-alanyl-gamma-D-glutamyl-L-lysyl-D-alanyl-D-alanine → ADP + Phosphate + H+ + Undecaprenyl-diphospho-N-acetylmuramoyl-(N-acetylglucosamine)-L-alanyl-D-isoglutaminyl-L-lysyl-D-alanyl-D-alanine  (cytosol)

8. Undecaprenyl-diphosphate phosphohydrolase, EC 3.6.1.27
   H2O + Bactoprenyl diphosphate → Phosphate + H+ + Undecaprenylphosphate  (cytosol)